Peptidoglycan recycling in Prochlorothrix hollandica PCC 9006 = CALU 1027

Class: Cell wall biogenesis. Proteins placed by automatic annotation (unreviewed entries).

Member: anhydro-N-acetylmuramic acid kinase (EC 2.7.1.170). Genes: anmK (PROH_02955, A0A0M2Q308)
  1,6-anhydro-N-acetyl-beta-muramate + ATP + H2O = N-acetyl-D-muramate 6-phosphate + ADP + H(+) [RHEA:24952]
